RNA degradation - Microbacterium aurum
KEGG pathway maur03018
Organism: Microbacterium aurum (Prokaryotes > Bacteria > Actinomycetota > Microbacterium)
The steps and any description are KEGG's general ones. This genome's genes are matched to them by orthology.
Class: Genetic Information Processing > Folding, sorting and degradation

The correct processing, quality control and turnover of cellular RNA molecules are critical to many aspects in the expression of genetic information. In eukaryotes, two major pathways of mRNA decay exist and both pathways are initiated by poly(A) shortening of the mRNA. In the 5' to 3' pathway, this is followed by decapping which then permits the 5' to 3' exonucleolytic degradation of transcripts. In the 3' to 5' pathway, the exosome, a large multisubunit complex, plays a key role. The exosome exists in archaeal cells, too. In bacteria, endoribonuclease E, a key enzyme involved in RNA decay and processing, organizes a protein complex called degradosome. RNase E or R interacts with the phosphate-dependent exoribonuclease polynucleotide phosphorylase, DEAD-box helicases, and additional factors in the RNA-degrading complex.

## Genes
  BOH66_09275: ribonuclease E/G [K08300; EC 3.1.26.12]
  BOH66_06970: phosphopyruvate hydratase [K01689; EC 4.2.1.11]
  BOH66_11895: polyribonucleotide nucleotidyltransferase [K00962; EC 2.7.7.8]
  BOH66_01290: ATP-dependent RNA helicase [K05592; EC 5.6.2.7]
  BOH66_15495: ATP-dependent DNA helicase RecQ [K03654; EC 5.6.2.4]
  BOH66_05985: recombinase RecQ [K03654; EC 5.6.2.4]
  BOH66_12340: transcription termination factor Rho [K03628]
  BOH66_11805: RNase J family beta-CASP ribonuclease [K12574; EC 3.1.-.-]
  BOH66_01310: molecular chaperone DnaK [K04043]
  BOH66_04330: molecular chaperone DnaK [K04043]
  BOH66_05680: chaperonin GroL [K04077; EC 5.6.1.7]
  BOH66_05530: RNA degradosome polyphosphate kinase [K00937; EC 2.7.4.1]
  BOH66_07415: polyphosphate kinase 2 [K22468; EC 2.7.4.34]
  BOH66_00085: CCA tRNA nucleotidyltransferase [K00970; EC 2.7.7.19]
